Riboflavin biosynthesis in Paracidovorax avenae ATCC 19860

Class: Cofactor biosynthesis. Proteins placed by automatic annotation (unreviewed entries).

Sub-pathway: 2-hydroxy-3-oxobutyl phosphate from D-ribulose 5-phosphate
Step 1 of 1: 3,4-dihydroxy-2-butanone-4-phosphate synthase (EC 4.1.99.12). Genes: ribB (Acav_2908, F0Q4X6), ribB (Acav_2268, F0QC89)
  D-ribulose 5-phosphate = (2S)-2-hydroxy-3-oxobutyl phosphate + formate + H(+) [RHEA:18457]

Sub-pathway: 5-amino-6-(D-ribitylamino)uracil from GTP
Step 2 of 4: diaminohydroxyphosphoribosylaminopyrimidine deaminase (EC 3.5.4.26); 5-amino-6-(5-phosphoribosylamino)uracil reductase (EC 1.1.1.193). Genes: Acav_3468 (F0QBL0)
  2,5-diamino-6-hydroxy-4-(5-phosphoribosylamino)-pyrimidine + H2O + H(+) = 5-amino-6-(5-phospho-D-ribosylamino)uracil + NH4(+) [RHEA:21868]
  5-amino-6-(5-phospho-D-ribitylamino)uracil + NADP(+) = 5-amino-6-(5-phospho-D-ribosylamino)uracil + NADPH + H(+) [RHEA:17845]

Sub-pathway: riboflavin from 2-hydroxy-3-oxobutyl phosphate and 5-amino-6-(D-ribitylamino)uracil
Step 1 of 2: 6,7-dimethyl-8-ribityllumazine synthase (EC 2.5.1.78). Genes: ribH (Acav_2909, F0Q4X7)
  (2S)-2-hydroxy-3-oxobutyl phosphate + 5-amino-6-(D-ribitylamino)uracil = 6,7-dimethyl-8-(1-D-ribityl)lumazine + phosphate + 2 H2O + H(+) [RHEA:26152]
